A KEGG organism pathway
Organism: Mycoplasma haemofelis Langford 1 (Prokaryotes > Bacteria > Mycoplasmatota > Mycoplasma)
Projected from a reference pathway through KEGG orthologs, so not all of it need apply to this organism.
Only part of this genome's gene assignments is listed here.

Genes
- pfkA (HF1_14730): 6-phosphofructokinase [K00850; EC 2.7.1.11]
- eno (HF1_14740): enolase 1/2/3 [K01689; EC 4.2.1.11]
- dnaK (HF1_00650): molecular chaperone DnaK [K04043]
- rnr (HF1_14840): ribonuclease R [K12573; EC 3.1.13.1]
- ykqC (HF1_00550): ribonuclease J [K12574; EC 3.1.-.-]
- HF1_15370: ribonuclease J [K12574; EC 3.1.-.-]
- HF1_15060: ribonucrease Y [K18682; EC 3.1.-.-]

The pathway described above: RNA degradation - Mycoplasma haemofelis Langford 1
KEGG pathway mha03018
Class: Genetic Information Processing > Folding, sorting and degradation

The correct processing, quality control and turnover of cellular RNA molecules are critical to many aspects in the expression of genetic information. In eukaryotes, two major pathways of mRNA decay exist and both pathways are initiated by poly(A) shortening of the mRNA. In the 5' to 3' pathway, this is followed by decapping which then permits the 5' to 3' exonucleolytic degradation of transcripts. In the 3' to 5' pathway, the exosome, a large multisubunit complex, plays a key role. The exosome exists in archaeal cells, too. In bacteria, endoribonuclease E, a key enzyme involved in RNA decay and processing, organizes a protein complex called degradosome. RNase E or R interacts with the phosphate-dependent exoribonuclease polynucleotide phosphorylase, DEAD-box helicases, and additional factors in the RNA-degrading complex.
